Thiamine diphosphate biosynthesis in Humitalea rosea

Class: Cofactor biosynthesis. Proteins placed by automatic annotation (unreviewed entries).

Sub-pathway: thiamine phosphate from 4-amino-2-methyl-5-diphosphomethylpyrimidine and 4-methyl-5-(2-phosphoethyl)-thiazole
Step 1 of 1: thiamine phosphate synthase (EC 2.5.1.3). Genes: thiE (C8P66_111136, A0A2W7IID6)
  4-methyl-5-(2-phosphooxyethyl)-thiazole + 4-amino-2-methyl-5-(diphosphooxymethyl)pyrimidine + H(+) = thiamine phosphate + diphosphate [RHEA:22328]
  2-(2-carboxy-4-methylthiazol-5-yl)ethyl phosphate + 4-amino-2-methyl-5-(diphosphooxymethyl)pyrimidine + 2 H(+) = thiamine phosphate + CO2 + diphosphate [RHEA:47848]
  2-[(2R,5Z)-2-carboxy-4-methylthiazol-5(2H)-ylidene]ethyl phosphate + 4-amino-2-methyl-5-(diphosphooxymethyl)pyrimidine + 2 H(+) = thiamine phosphate + CO2 + diphosphate [RHEA:47844]

Sub-pathway: thiamine diphosphate from thiamine phosphate
Step 1 of 1: thiamine-phosphate kinase (EC 2.7.4.16). Genes: thiL (C8P66_10365, A0A2W7IRZ5)
  thiamine phosphate + ATP = thiamine diphosphate + ADP [RHEA:15913]

Not placed at a step:
Member: phosphomethylpyrimidine synthase (EC 4.1.99.17). Genes: thiC (C8P66_10746, A0A2W7IJA3)
  5-amino-1-(5-phospho-beta-D-ribosyl)imidazole + S-adenosyl-L-methionine = 4-amino-2-methyl-5-(phosphooxymethyl)pyrimidine + CO + 5'-deoxyadenosine + formate + L-methionine + 3 H(+) [RHEA:24840]
Member: thiazole synthase (EC 2.8.1.10). Genes: thiG (C8P66_13620, A0A2W7HVJ6)
  [ThiS sulfur-carrier protein]-C-terminal-Gly-aminoethanethioate + 2-iminoacetate + 1-deoxy-D-xylulose 5-phosphate = [ThiS sulfur-carrier protein]-C-terminal Gly-Gly + 2-[(2R,5Z)-2-carboxy-4-methylthiazol-5(2H)-ylidene]ethyl phosphate + 2 H2O + H(+) [RHEA:26297]
Other members. Genes: C8P66_115128 (A0A2W7IYB6)
